# Biotin metabolism - Micromonospora maris
KEGG pathway vma00780
Organism: Micromonospora maris (Prokaryotes > Bacteria > Actinomycetota > Micromonospora)
Derived from the reference map by orthology, which does not show that the pathway is active here.
Class: Metabolism > Metabolism of cofactors and vitamins

Biotin biosynthesis, pimeloyl-ACP/CoA => biotin (module M00123, complete in this genome)
Step 1: Pimeloyl-[acyl-carrier protein] => 8-Amino-7-oxononanoate. Pimeloyl-[acyl-carrier protein] + L-Alanine <=> 8-Amino-7-oxononanoate + Acyl-carrier protein + CO2 (R10124, EC 2.3.1.47). Catalysed by 8-amino-7-oxononanoate synthase: VAB18032_12995.
Step 2: New starting compound: Pimeloyl-CoA => 8-Amino-7-oxononanoate. Pimeloyl-CoA + L-Alanine <=> 8-Amino-7-oxononanoate + CoA + CO2 (R03210, EC 2.3.1.47). Catalysed by 8-amino-7-oxononanoate synthase: VAB18032_12995.
Step 3: 8-Amino-7-oxononanoate => 7,8-Diaminononanoate. S-Adenosyl-L-methionine + 8-Amino-7-oxononanoate <=> S-Adenosyl-4-methylthio-2-oxobutanoate + 7,8-Diaminononanoate (R03231, EC 2.6.1.62). Catalysed by adenosylmethionine---8-amino-7-oxononanoate aminotransferase: VAB18032_15010.
Step 4: 7,8-Diaminononanoate => Dethiobiotin. ATP + 7,8-Diaminononanoate + CO2 <=> ADP + Orthophosphate + Dethiobiotin (R03182, EC 6.3.3.3). Catalysed by dethiobiotin synthetase: VAB18032_13000.
Step 5: Dethiobiotin => Biotin. Dethiobiotin + Sulfur donor + 2 S-Adenosyl-L-methionine + 2 e- + 2 H+ <=> Biotin + 2 L-Methionine + 2 5'-Deoxyadenosine (R01078, EC 2.8.1.6). Catalysed by biotin synthase: VAB18032_12990.

Pimeloyl-ACP biosynthesis, BioC-BioH pathway, malonyl-ACP => pimeloyl-ACP (module M00572, partly present)
Step 1: Malonyl-[acyl-carrier protein] => Malonyl-[acp] methyl ester. Reaction R09543. No gene is listed for this step.
Step 2: Malonyl-[acp] methyl ester => 3-Ketoglutaryl-[acp] methyl ester. Malonyl-[acp] methyl ester + Malonyl-[acyl-carrier protein] <=> 3-Ketoglutaryl-[acp] methyl ester + CO2 + Acyl-carrier protein (R10115, EC 2.3.1.179). Catalysed by 3-oxoacyl-[acyl-carrier-protein] synthase II: VAB18032_27796, VAB18032_07160, VAB18032_07165, VAB18032_07170, VAB18032_07175.
Step 3: 3-Ketoglutaryl-[acp] methyl ester => 3-Hydroxyglutaryl-[acp] methyl ester. 3-Ketoglutaryl-[acp] methyl ester + NADPH + H+ <=> 3-Hydroxyglutaryl-[acp] methyl ester + NADP+ (R10116, EC 1.1.1.100). Catalysed by 3-oxoacyl-[acyl-carrier protein] reductase: VAB18032_08320, fabG (VAB18032_05310), VAB18032_08160, VAB18032_13785, VAB18032_07140, VAB18032_29801, VAB18032_25855, VAB18032_28356.
Step 4: 3-Hydroxyglutaryl-[acp] methyl ester => Enoylglutaryl-[acp] methyl ester. 3-Hydroxyglutaryl-[acp] methyl ester <=> Enoylglutaryl-[acp] methyl ester + H2O (R10117, EC 4.2.1.59). Catalysed by 3-hydroxyacyl-[acyl-carrier-protein] dehydratase: VAB18032_07145, VAB18032_07150.
Step 5: Enoylglutaryl-[acp] methyl ester => Glutaryl-[acp] methyl ester. Reaction R10118. No gene is listed for this step.
Step 6: Glutaryl-[acp] methyl ester => 3-Ketopimeloyl-[acp] methyl ester. Glutaryl-[acp] methyl ester + Malonyl-[acyl-carrier protein] <=> 3-Ketopimeloyl-[acp] methyl ester + CO2 + Acyl-carrier protein (R10119, EC 2.3.1.179). Catalysed by 3-oxoacyl-[acyl-carrier-protein] synthase II: VAB18032_27796, VAB18032_07160, VAB18032_07165, VAB18032_07170, VAB18032_07175.
Step 7: 3-Ketopimeloyl-[acp] methyl ester => 3-Hydroxypimeloyl-[acp] methyl ester. 3-Ketopimeloyl-[acp] methyl ester + NADPH + H+ <=> 3-Hydroxypimeloyl-[acp] methyl ester + NADP+ (R10120, EC 1.1.1.100). Catalysed by 3-oxoacyl-[acyl-carrier protein] reductase: VAB18032_08320, fabG, VAB18032_08160, VAB18032_13785, VAB18032_07140, VAB18032_29801, VAB18032_25855, VAB18032_28356.
Step 8: 3-Hydroxypimeloyl-[acp] methyl ester => Enoylpimeloyl-[acp] methyl ester. 3-Hydroxypimeloyl-[acp] methyl ester <=> Enoylpimeloyl-[acp] methyl ester + H2O (R10121, EC 4.2.1.59). Catalysed by 3-hydroxyacyl-[acyl-carrier-protein] dehydratase: VAB18032_07145, VAB18032_07150.
Step 9: Enoylpimeloyl-[acp] methyl ester => Pimeloyl-[acyl-carrier protein] methyl ester. Reaction R10122. No gene is listed for this step.
Step 10: Pimeloyl-[acyl-carrier protein] methyl ester => Pimeloyl-[acyl-carrier protein]. Reaction R09725. No gene is listed for this step.

Further reactions
  8-Amino-7-(carboxyamino)nonanoate => Dethiobiotin. 8-Amino-7-(carboxyamino)nonanoate + ATP <=> Dethiobiotin + ADP + Orthophosphate (R12934, EC 6.3.3.3). Catalysed by dethiobiotin synthetase: VAB18032_13000.
  Biotin => Biotinyl-5'-AMP. ATP + Biotin <=> Diphosphate + Biotinyl-5'-AMP (R01074, EC 6.3.4.15). Catalysed by BirA family transcriptional regulator, biotin operon repressor / biotin---[acetyl-CoA-carboxylase] ligase: VAB18032_08945.
  Biotinyl-5'-AMP => Holo-[carboxylase]. Biotinyl-5'-AMP + Apo-[carboxylase] <=> AMP + Holo-[carboxylase] (R05145, EC 6.3.4.15). Catalysed by BirA family transcriptional regulator, biotin operon repressor / biotin---[acetyl-CoA-carboxylase] ligase: VAB18032_08945.

Modules complete in this genome
  Biotin biosynthesis, pimeloyl-ACP/CoA => biotin (M00123)
